MapMan bin: RNA biosynthesis > RNA polymerase III-dependent transcription > TFIIIf transcription factor heterodimer
Species: Triticum aestivum
Database: MapMan bin assignment (PLAZA 5.0)
Identifier: 15.4.6
Parent bin: RNA biosynthesis > RNA polymerase III-dependent transcription
Child terms with annotated genes: RNA biosynthesis > RNA polymerase III-dependent transcription > TFIIIf transcription factor heterodimer > small subunit (5); RNA biosynthesis > RNA polymerase III-dependent transcription > TFIIIf transcription factor heterodimer > large subunit (9)

RNA biosynthesis > RNA polymerase III-dependent transcription > TFIIIf transcription factor heterodimer > small subunit (5):
- LOC123159532 (uncharacterized LOC123159532)
- LOC123134949 (uncharacterized LOC123134949)
- LOC123147886 (uncharacterized LOC123147886)
- LOC123165063 (uncharacterized LOC123165063)
- LOC123128905 (DNA-directed RNA polymerase III subunit RPC5)

RNA biosynthesis > RNA polymerase III-dependent transcription > TFIIIf transcription factor heterodimer > large subunit (9):
LOC123062906 LOC123071772 LOC123091067 LOC123091069 LOC123096081 LOC123113539 LOC123180569 LOC123191762 TraesCS3D03G0877000
